# O-Antigen nucleotide sugar biosynthesis - Streptococcus parasanguinis ATCC 15912
KEGG pathway scp00541
Organism: Streptococcus parasanguinis ATCC 15912 (Prokaryotes > Bacteria > Bacilli > Streptococcus)
Genes are placed on KEGG's reference pathway by orthology. The organism may not use every step.
Class: Metabolism > Glycan biosynthesis and metabolism

## dTDP-L-Rha biosynthesis, Glc-1P => dTDP-L-Rha (module M00793, complete in this genome)
Step 1: D-Glucose 1-phosphate => dTDP-glucose. dTTP + D-Glucose 1-phosphate <=> Diphosphate + dTDP-glucose (R02328, EC 2.7.7.24). Catalysed by glucose-1-phosphate thymidylyltransferase: rfbA (HMPREF0833_10777).
Step 2: dTDP-glucose => dTDP-4-oxo-6-deoxy-D-glucose. dTDP-glucose <=> dTDP-4-oxo-6-deoxy-D-glucose + H2O (R06513, EC 4.2.1.46). Catalysed by dTDP-glucose 4,6-dehydratase: rfbB (HMPREF0833_10775).
Step 3: dTDP-4-oxo-6-deoxy-D-glucose <=> dTDP-4-dehydro-beta-L-rhamnose (R06514, EC 5.1.3.13). Catalysed by dTDP-4-dehydrorhamnose 3,5-epimerase: HMPREF0833_10776.
Step 4: dTDP-4-dehydro-beta-L-rhamnose => dTDP-L-rhamnose. dTDP-L-rhamnose + NADP+ <=> dTDP-4-dehydro-beta-L-rhamnose + NADPH + H+ (R02777, EC 1.1.1.133). Catalysed by dTDP-4-dehydrorhamnose reductase: rfbD (HMPREF0833_10294).

## Further reactions
* UDP-N-acetyl-alpha-D-glucosamine <=> UDP-N-acetyl-D-mannosamine (R00420, EC 5.1.3.14). Catalysed by UDP-N-acetylglucosamine 2-epimerase (non-hydrolysing): HMPREF0833_11377, HMPREF0833_11650.
* N-Acetylneuraminate => N-Acetyl-D-mannosamine. N-Acetylneuraminate <=> N-Acetyl-D-mannosamine + Pyruvate (R01811, EC 4.1.3.3). Catalysed by N-acetylneuraminate lyase: HMPREF0833_11541.
* D-Glucose 1-phosphate <=> UDP-glucose. UTP + D-Glucose 1-phosphate <=> Diphosphate + UDP-glucose (R00289, EC 2.7.7.9). Catalysed by UTP--glucose-1-phosphate uridylyltransferase: galU (HMPREF0833_11330).
* N-Acetyl-alpha-D-glucosamine 1-phosphate => UDP-N-acetyl-alpha-D-glucosamine. UTP + N-Acetyl-alpha-D-glucosamine 1-phosphate <=> Diphosphate + UDP-N-acetyl-alpha-D-glucosamine (R00416, EC 2.7.7.23). Catalysed by bifunctional UDP-N-acetylglucosamine pyrophosphorylase / glucosamine-1-phosphate N-acetyltransferase: glmU (HMPREF0833_10145).

## Modules complete in this genome
* dTDP-L-Rha biosynthesis, Glc-1P => dTDP-L-Rha (M00793)
